Chorismate biosynthesis in Blastococcus tunisiensis

Class: Metabolic intermediate biosynthesis. Proteins placed by automatic annotation (unreviewed entries).

Sub-pathway: chorismate from D-erythrose 4-phosphate and phosphoenolpyruvate
Step 1 of 7: 3-deoxy-7-phosphoheptulonate synthase (EC 2.5.1.54). Genes: SAMN05216574_109191 (A0A1I2GHF6), SAMN05216574_12418 (A0A1I2KZR7)
  D-erythrose 4-phosphate + phosphoenolpyruvate + H2O = 7-phospho-2-dehydro-3-deoxy-D-arabino-heptonate + phosphate [RHEA:14717]
Step 2 of 7: 3-dehydroquinate synthase (EC 4.2.3.4). Genes: aroB (SAMN05216574_11165, A0A1I2HNX2)
  7-phospho-2-dehydro-3-deoxy-D-arabino-heptonate = 3-dehydroquinate + phosphate [RHEA:21968]
Step 3 of 7: 3-dehydroquinate dehydratase (EC 4.2.1.10). Genes: aroQ (SAMN05216574_11166, A0A1I2HLY1)
  3-dehydroquinate = 3-dehydroshikimate + H2O [RHEA:21096]
Step 5 of 7: shikimate kinase (EC 2.7.1.71). Genes: aroK (SAMN05216574_11164, A0A1I2HPW5)
  shikimate + ATP = 3-phosphoshikimate + ADP + H(+) [RHEA:13121]
Step 6 of 7: 3-phosphoshikimate 1-carboxyvinyltransferase (EC 2.5.1.19). Genes: aroA (SAMN05216574_10548, A0A1I2CFE6)
  3-phosphoshikimate + phosphoenolpyruvate = 5-O-(1-carboxyvinyl)-3-phosphoshikimate + phosphate [RHEA:21256]
Step 7 of 7: chorismate synthase (EC 4.2.3.5). Genes: aroC (SAMN05216574_11163, A0A1I2HKU3)
  5-O-(1-carboxyvinyl)-3-phosphoshikimate = chorismate + phosphate [RHEA:21020]
